D-Amino acid metabolism - Sporomusa malonica
KEGG pathway smaw00470
Organism: Sporomusa malonica (Prokaryotes > Bacteria > other Bacillota > Sporomusa)
The steps and any description are KEGG's general ones. This genome's genes are matched to them by orthology.
Only part of this genome's gene assignments is listed here.
Class: Metabolism > Metabolism of other amino acids

## Reactions
D-Alanine => D-Alanyl-D-alanine. ATP + 2 D-Alanine <=> ADP + Orthophosphate + D-Alanyl-D-alanine (R01150, EC 6.3.2.4). Catalysed by D-alanine-D-alanine ligase: ddlA (SMWOGL2_08460).
